Organism: Orlajensenia flava. Proteins placed by automatic annotation (unreviewed entries).

Sub-pathway: D-xylulose 5-phosphate from L-arabinose (bacterial route)
Step 1 of 3: L-arabinose isomerase (EC 5.3.1.4). Genes: araA (E6C70_09850, A0A4S4FX47)
  beta-L-arabinopyranose = L-ribulose [RHEA:14821]
Step 2 of 3: ribulokinase (EC 2.7.1.16). Genes: araB (E6C70_09840, A0A4S4FUY0)
  D-ribulose + ATP = D-ribulose 5-phosphate + ADP + H(+) [RHEA:17601]
  L-ribulose + ATP = L-ribulose 5-phosphate + ADP + H(+) [RHEA:22072]

Pathway: L-arabinose degradation via L-ribulose (carbohydrate degradation) in Orlajensenia flava.
